Pentose phosphate pathway in Thermus parvatiensis

Class: Carbohydrate degradation. Proteins placed by automatic annotation (unreviewed entries).

Sub-pathway: D-ribose 5-phosphate from D-ribulose 5-phosphate (non-oxidative stage)
Step 1 of 1: ribose-5-phosphate isomerase (EC 5.3.1.6). Genes: rpiA (RLTM_07393, H7GGW8)
  aldehydo-D-ribose 5-phosphate = D-ribulose 5-phosphate [RHEA:14657]

Sub-pathway: D-glyceraldehyde 3-phosphate and beta-D-fructose 6-phosphate from D-ribose 5-phosphate and D-xylulose 5-phosphate (non-oxidative stage)
Step 2 of 3: transaldolase (EC 2.2.1.2). Genes: tal (RLTM_06406, H7GGG0), tal (AV541_05435, A0A120HT78)
  D-sedoheptulose 7-phosphate + D-glyceraldehyde 3-phosphate = D-erythrose 4-phosphate + beta-D-fructose 6-phosphate [RHEA:17053]
